A KEGG organism pathway
Organism: Acinetobacter wuhouensis (Prokaryotes > Bacteria > other Gammaproteobacteria > Acinetobacter)
Projected from a reference pathway through KEGG orthologs, so not all of it need apply to this organism.

## Genes
  BEN71_09470: transcription-repair coupling factor [K03723; EC 5.6.2.4]
  uvrA (BEN71_17750): excinuclease ABC subunit UvrA [K03701]
  uvrB (BEN71_12555): excinuclease ABC subunit UvrB [K03702]
  uvrC (BEN71_01910): excinuclease ABC subunit UvrC [K03703]
  BEN71_03040: ATP-dependent helicase [K03657; EC 5.6.2.4]
  BEN71_04130: DNA polymerase I [K02335; EC 2.7.7.7]
  ligA (BEN71_15525): NAD-dependent DNA ligase LigA [K01972; EC 6.5.1.2]

Name of this pathway: Nucleotide excision repair - Acinetobacter wuhouensis
KEGG pathway awu03420
Class: Genetic Information Processing > Replication and repair
